Starch and sucrose metabolism - Leucobacter denitrificans
KEGG pathway ldn00500
Organism: Leucobacter denitrificans (Prokaryotes > Bacteria > Actinomycetota > Leucobacter)
Genes are placed on KEGG's reference pathway by orthology. The organism may not use every step.
Class: Metabolism > Carbohydrate metabolism

[Reactions]
D-Glucose 1-phosphate => UDP-glucose. UTP + D-Glucose 1-phosphate <=> Diphosphate + UDP-glucose (R00289, EC 2.7.7.9). Catalysed by UTP--glucose-1-phosphate uridylyltransferase: H9L06_09925.
D-Glucose 1-phosphate <=> D-Glucose 6-phosphate (R08639, EC 5.4.2.2). Catalysed by phosphoglucomutase: H9L06_07145.
D-Glucose 6-phosphate <=> D-Fructose 6-phosphate (R00771, EC 5.3.1.9). Catalysed by glucose-6-phosphate isomerase: H9L06_02310.
UDP-glucose + D-Glucose 6-phosphate => alpha,alpha'-Trehalose 6-phosphate. UDP-glucose + alpha-D-Glucose 6-phosphate <=> UDP + alpha,alpha'-Trehalose 6-phosphate (R02737, EC 2.4.1.15). Catalysed by trehalose 6-phosphate synthase: H9L06_07725.
